Organism: Nocardia terpenica. Proteins placed by automatic annotation (unreviewed entries).

Member. Genes: AWN90_21830 (A0A164NT94)
  C-terminal L-cysteinyl-[HypE protein] + carbamoyl phosphate + ATP + H2O = C-terminal S-carboxamide-L-cysteinyl-[HypE protein] + AMP + phosphate + diphosphate + H(+) [RHEA:55636]

Pathway: [NiFe] hydrogenase maturation (protein modification) in Nocardia terpenica.
